A KEGG organism pathway
Organism: Butyrivibrio proteoclasticus (Prokaryotes > Bacteria > Clostridia > Butyrivibrio)
Genes are placed on KEGG's reference pathway by orthology. The organism may not use every step.

## Reaction sequence 1
Step 1: Acetyl-CoA <=> Acetyl phosphate. Acetyl-CoA + Orthophosphate <=> CoA + Acetyl phosphate (R00230, EC 2.3.1.8). Catalysed by phosphate acetyltransferase: pta (bpr_III011).
Step 2: Acetyl phosphate <=> Acetate. ATP + Acetate <=> ADP + Acetyl phosphate (R00315, EC 2.7.2.1). Catalysed by acetate kinase: ackA (bpr_I1580).

Name of this pathway: Taurine and hypotaurine metabolism - Butyrivibrio proteoclasticus
KEGG pathway bpb00430
Class: Metabolism > Metabolism of other amino acids

## Modules complete in this genome
Phosphate acetyltransferase-acetate kinase pathway, acetyl-CoA => acetate (M00579)
